L-threonine biosynthesis in Gemmobacter lutimaris

Class: Amino-acid biosynthesis. Proteins placed by automatic annotation (unreviewed entries).

Sub-pathway: L-threonine from L-aspartate
Step 1 of 5: aspartate kinase (EC 2.7.2.4). Genes: D2N39_12935 (A0A398BPW8)
  L-aspartate + ATP = 4-phospho-L-aspartate + ADP [RHEA:23776]
Step 2 of 5: aspartate-semialdehyde dehydrogenase (EC 1.2.1.11). Genes: asd (D2N39_06565, A0A398BXL5)
  L-aspartate 4-semialdehyde + phosphate + NADP(+) = 4-phospho-L-aspartate + NADPH + H(+) [RHEA:24284]
Step 5 of 5: threonine synthase (EC 4.2.3.1). Genes: D2N39_12875 (A0A398BWJ9)
  O-phospho-L-homoserine + H2O = L-threonine + phosphate [RHEA:10840]

Not placed at a step:
Other members. Genes: D2N39_06220 (A0A398BZ57)
